Organism: Gallus gallus

Inferred computationally, by protein orthology, from the curated human pathway; names of forms and residue numbers follow that pathway's proteins.

Steps in order:

Step 1: Caspase-6 translocates to the nucleus
Equation: active caspase-6 [cytosol] -> active caspase-6 [nucleoplasm]
Where:
  active caspase-6 = complex of 2 CASP6(24-179):CASP6(194-293)
  CASP6(24-179):CASP6(194-293) = complex of CASP6(24-179), CASP6(194-293)
PMID: 18445618
Followed by: step 2
Leads on, in another pathway, to: Cleavage of Satb1

Step 2: Caspase-mediated cleavage of Lamin B1
Equation: LMNB1 [nucleoplasm] -> LMNB1(1-231) [nuclear envelope] + LMNB1(232-586) [nuclear envelope]
Catalysed by: active caspase-6 [nucleoplasm], cysteine-type endopeptidase activity (EC 3.4.22.-)
PMID: 8978814, 8663580

Members (2): CASP6, LMNB1

Pathway: Breakdown of the nuclear lamina
Reactome R-GGA-352238

Parent pathway: Apoptotic cleavage of cellular proteins

PMID: 12655297